Organism: Mus musculus

Inferred computationally, by protein orthology, from the curated human pathway; names of forms and residue numbers follow that pathway's proteins.

Steps (the source gives no order):

Reaction 1: Glucagon-like receptor 2 binds GLP2
GLP2R [plasma membrane] + GCG(146-178) [extracellular region] -> GLP2R:GCG(146-178) [plasma membrane]
Where:
  GLP2R:GCG(146-178) = complex of GLP2R, GCG(146-178)
PMID: 9990065, 10322410, 15471943

Reaction 2: Secretin receptor binds secretin
SCTR [plasma membrane] + SCT [extracellular region] -> SCTR:SCT [plasma membrane]
Where:
  SCTR:SCT = complex of SCTR, SCT
PMID: 11060443, 7700244

Reaction 3: VIP receptors bind VIP
VIPR1,VIPR2 [plasma membrane] + VIP(125-152) [extracellular region] -> VIPR1,VIPR2:VIP(125-152) [plasma membrane]
Where:
  VIPR1,VIPR2 = any of VIPR1, VIPR2
  VIPR1,VIPR2:VIP(125-152) = complex of VIPR1,VIPR2, VIP(125-152)
PMID: 3899557, 8390245, 7811244

Reaction 4: GLP1R binds GLP1
GLP1R:Heterotrimeric G(s):GDP [plasma membrane] + ArgN-GCG(98-127) [extracellular region] -> GLP1:GLP1R:Heterotrimeric G(s):GDP [plasma membrane]
Catalyst: ArgN-GCG(98-127) [extracellular region], receptor ligand activity
Where:
  GLP1R:Heterotrimeric G(s):GDP = complex of GLP1R, G alpha (s):GDP, G-beta:G-gamma (candidates)
  G alpha (s):GDP = complex of Gs, GDP
  Gs = any of GNAS1
  G-beta:G-gamma (candidates) = complex of G-protein beta subunit, G-protein gamma subunit
  G-protein beta subunit = any of Gnb1, Gnb2, Gnb3, Gnb4, Gnb5
  G-protein gamma subunit = any of GNGT1, Gng13, Gng2, GNG3, GNG4, GNG5, GNG7, GNG8, GNGT2, GNG10, GNG11, GNG12
  ArgN-GCG(98-127): with L-arginine amide at 127
  GLP1:GLP1R:Heterotrimeric G(s):GDP = complex of G alpha (s):GDP, G-beta:G-gamma (candidates), GLP-1:GLP-1R
  GLP-1:GLP-1R = complex of GLP1R, ArgN-GCG(98-127)
PMID: 7589461, 18287102, 17444618, 17306374, 15569269, 12034449, 8404634, 19861722, 8405712, 8138058
Follows, from another pathway: Glucagon-like Peptide 1 is secreted from intestinal L cells

Reaction 5: GHRH receptor binds GHRH
GHRH [extracellular region] + GHRHR [plasma membrane] -> GHRH receptor:GHRH [plasma membrane]
Where:
  GHRH receptor:GHRH = complex of GHRH, GHRHR
PMID: 6192430, 7680413, 1333056

Reaction 6: The PACAP receptor binds PACAP
Adcyap1r1 [plasma membrane] + Adcyap1 [extracellular region] -> ADCYAP1R1:ADCYAP1 peptides [plasma membrane]
Where:
  ADCYAP1R1:ADCYAP1 peptides = complex of Adcyap1r1, Adcyap1
PMID: 1739432, 7902709

Reaction 7: GIP receptor binds gastric inhibitory peptide
GIPR [plasma membrane] + GIP(52-93) [extracellular region] -> GIPR:GIP(52-93) [plasma membrane]
Where:
  GIPR:GIP(52-93) = complex of GIPR, GIP(52-93)
PMID: 10698200, 7589426, 6745415

Reaction 8: Glucagon binds to Glucagon receptor
GCG(53-81) [extracellular region] + GCGR [plasma membrane] -> GCGR:GCG(53-81) [plasma membrane]
Catalyst: GCGR [plasma membrane], glucagon receptor activity
Where:
  GCGR:GCG(53-81) = complex of GCG(53-81), GCGR
PMID: 15464082, 8144028, 2826231, 11946536
Leads on, in another pathway, to: Liganded Gq-activating GPCRs bind inactive heterotrimeric Gq

Genes (33): Adcyap1, Adcyap1r1, Gcg, Gcgr, Ghrh, Ghrhr, Gip, Gipr, Glp1r, Glp2r, Gnas, Gnb1, Gnb2, Gnb3, Gnb4, Gnb5, Gng10, Gng11, Gng12, Gng13, Gng2, Gng3, Gng4, Gng5, Gng7, Gng8, Gngt1, Gngt2, Sct, Sctr, Vip, Vipr1, Vipr2

These steps make up the pathway: Glucagon-type ligand receptors
Reactome R-MMU-420092

Parent pathway: Class B/2 (Secretin family receptors)

PMID: 12529935, 16174875, 12615957